A KEGG organism pathway
Organism: Diospyros lotus (date-plum) (Eukaryotes > Plants > Eudicots > Ebony family)
Derived from the reference map by orthology, which does not show that the pathway is active here.
Only part of this genome's gene assignments is listed here.

Reactions:
  GM1 => GM2. GM1 + H2O <=> GM2 + D-Galactose (R06010, EC 3.2.1.23). Catalysed by beta-galactosidase: 127791188.

The pathway described above: Glycosphingolipid biosynthesis - ganglio series - Diospyros lotus (date-plum)
KEGG pathway dlt00604
Class: Metabolism > Glycan biosynthesis and metabolism
